Organism: Oryza sativa Japonica Group
Source: MapMan bin assignment (MapMan store resource 541)

Genes assigned to this bin (1):
- p68853|psbn_orysj

MapMan bin: Photosynthesis > photophosphorylation > photosystem II > assembly > assembly factor (PsbN)
Identifier: 1.1.1.3.19
Parent bin: Photosynthesis > photophosphorylation > photosystem II > assembly
